Pathway: Bacterial chemotaxis - Hymenobacter monticola
KEGG pathway hmt02030
Organism: Hymenobacter monticola (Prokaryotes > Bacteria > Bacteroidota > Hymenobacter)
Derived from the reference map by orthology, which does not show that the pathway is active here.
Class: Cellular Processes > Cell motility

## Interactions and regulation (reference wiring, genes placed by orthology)
  MTP16_19830 [cheA] activates MTP16_19835 [cheY] and MTP16_13290 [cheB]/MTP16_13295 [cheBR] by phosphorylation.
  MTP16_19835 [cheY] dissociates from MTP16_19825 [cheC].

## Genes
  MTP16_19830: chemotaxis protein CheA [K03407; EC 2.7.13.3]
  MTP16_19840: chemotaxis protein CheW [K03408]
  MTP16_19835: response regulator [K03413]
  MTP16_19825: chemotaxis protein CheC [K03410]
  MTP16_13290: chemotaxis protein CheB [K03412; EC 3.1.1.61, 3.5.1.44]
  MTP16_13295: PAS domain-containing protein [K13924; EC 2.1.1.80, 3.1.1.61]
